Organism: Calycomorphotria hydatis. Proteins placed by automatic annotation (unreviewed entries).

Sub-pathway: 7,8-dihydroneopterin triphosphate from GTP
Step 1 of 1: GTP cyclohydrolase I (EC 3.5.4.16). Genes: folE2 (V22_20850, A0A517T8Y4)
  GTP + H2O = 7,8-dihydroneopterin 3'-triphosphate + formate + H(+) [RHEA:17473]

Pathway: 7,8-dihydroneopterin triphosphate biosynthesis (cofactor biosynthesis) in Calycomorphotria hydatis.
